One subsystem of Gut microbiome atlas model msp_1098, a genome-scale metabolic model of unclassified Clostridiales 5 (metagenomic species pangenome msp_1098): 8 reactions.
The model file names no subsystems; reactions are grouped by the subsystem or pathway that their identifiers have in BiGG, VMH, KEGG or MetaCyc, so a group may be only a fragment of its pathway.

- 4-Carboxy-4-hydroxy-2-oxoadipate -> Pyruvate + Oxaloacetate in the cytosol. 4-Hydroxy-4-carboxymethyl-2-oxoglutarate pyruvate-lyase (EC 4.1.3.17), no gene assigned.
- 2 Pyruvate -> Parapyruvate in the cytosol. 4-Hydroxy-4-methyl-2-oxoglutarate pyruvate-lyase (EC 4.1.3.17), no gene assigned.
- NADPH + O2 + H+ + 4-Hydroxybenzoate -> H2O + NADP + Protocatechuate in the cytosol. 4-hydroxybenzoate,NADH:oxygen oxidoreductase (3-hydroxylating) (EC 1.14.13.2, 1.14.13.33), no gene assigned.
- O2 + Protocatechuate -> 2 H+ + 3-Carboxy-cis,cis-muconate in the cytosol. Protocatechuate:oxygen 3,4-oxidoreductase (decyclizing) (EC 1.13.11.3), no gene assigned.
- 4-Carboxymuconolactone <-> H+ + 3-Carboxy-cis,cis-muconate in the cytosol. 2-Carboxy-2,5-dihydro-5-oxofuran-2-acetate lyase (decyclizing) (EC 5.5.1.2), no gene assigned.
- H+ + 4-Carboxymuconolactone <-> CO2 + 3-oxoadipate-enol-lactone in the cytosol. 4-Carboxymuconolactone carboxy-lyase (EC 4.1.1.44), no gene assigned.
- H2O + 3-oxoadipate-enol-lactone -> H+ + 3-Oxoadipate in the cytosol. 4-Carboxymethylbut-3-en-4-olide enol-lactonohydrolase (EC 3.1.1.24), no gene assigned.
- Succinyl-CoA + 3-Oxoadipate <-> Succinate + 3-Oxoadipyl-CoA in the cytosol. Succinyl-CoA:3-oxoadipate CoA-transferase (EC 2.8.3.6), no gene assigned.

Subsystem: Benzoate degradation